AGORA2 Microbacterium paraoxydans 77MFTsu3 2: Lipopolysaccharide biosynthesis
Organism: Microbacterium paraoxydans 77MFTsu3 2
3 reactions and 4 genes.
Reactions are grouped by the subsystem they have in other AGORA2 strains.

- hydrogenphosphate + Sucrose ⇌ D-Fructose + D-Glucose 1-phosphate in the cytoplasm. Glucosyltransferase IV, reversible (EC 2.4.1.-), encoded by g.29982.CDS.17 or g.29982.CDS.2449.
- CTP + 3-Deoxy-D-manno-2-octulosonate → CMP-3-deoxy-D-manno-octulosonate + Diphosphate in the cytoplasm. 3-deoxy-manno-octulosonate cytidylyltransferase (EC 2.7.7.38), encoded by g.29982.CDS.2143.
- dTDP-4-dehydro-6-deoxy-L-mannose(2-) + proton + Nicotinamide adenine dinucleotide phosphate - reduced ⇌ dTDP-L-rhamnose + Nicotinamide adenine dinucleotide phosphate in the cytoplasm. dTDP-4-dehydrorhamnose reductase, reversible (EC 1.1.1.133), encoded by g.29982.CDS.3476 or g.29982.CDS.3476.

Genes: g.29982.CDS.17, g.29982.CDS.2449, g.29982.CDS.2143, g.29982.CDS.3476